Sterol O-acyltransferase 1 (Diacylglycerol O-acyltransferase 1, DGAT1, UniProt Q8SQB0)

Organism: Bos taurus
EC: 2.3.1.20; 2.3.1.76

Reactions catalysed
Cholesterol + Fatty acid => Cholesterol Ester + Water

Function
Catalyzes the terminal and only committed step in triacylglycerol synthesis by using diacylglycerol and fatty acyl CoA as substrates. In contrast to DGAT2 it is not essential for survival. May be involved in VLDL (very low density lipoprotein) assembly. Functions as the major acyl-CoA retinol acyltransferase (ARAT) in the skin, where it acts to maintain retinoid homeostasis and prevent retinoid toxicity leading to skin and hair disorders. In liver, plays a role in esterifying exogenous fatty acids to glycerol.